Organism: Rattus norvegicus (translated from human by orthology)
Modification: phosphorylation
Evidence: text mining, prediction, high-throughput screens or automatic expansion of pathway diagrams; not curated as such by hand; the effect may be indirect

Proteins and sites reported downstream:
Bad: Ser112 [RLIMS-P; PMID 22096607]
D3ZH40: Ser100 [PhosphoNetworks]
Eef1a1: Ser21 [REACH; PMID 22378069, 26212729]
Eif4b: Ser406 [PhosphoNetworks]; Ser418 [PhosphoNetworks]; Thr420 [PhosphoNetworks]; Ser422 [PhosphoNetworks]; Ser442 [PhosphoNetworks]; Ser497 [PhosphoNetworks]
Map2k1: Ser298 [PhosphoNetworks, RLIMS-P; PMID 11948406]
Mapk1: Thr183 [NCI-PID; PMID 18319301, 19435802]; Tyr185 [NCI-PID; PMID 18319301, 19435802]
Mapk3: Thr203 [NCI-PID; PMID 18319301, 19435802]; Tyr205 [NCI-PID; PMID 18319301, 19435802]
NP+001101811: Ser757 [Sparser; PMID 33066037]
Ptk2: Tyr397 [REACH; PMID 20407018]
[this protein]: Tyr340 [RLIMS-P; PMID 19649278]; Tyr341 [Reactome]
Rela: Ser276 [REACH, Sparser; PMID 19521399, 20672047, 21165339, 27554335, 30761125, 31708924]
Sox10: Ser24 [PhosphoNetworks]

Upstream protein: Raf1